Pathway: Glutathione metabolism - Drosophila melanogaster (fruit fly)
KEGG pathway dme00480
Organism: Drosophila melanogaster (fruit fly) (Eukaryotes > Animals > Insects > Diptera)
The steps and any description are KEGG's general ones. This genome's genes are matched to them by orthology.
Class: Metabolism > Metabolism of other amino acids

Glutathione biosynthesis, glutamate => glutathione (module M00118, complete in this genome):
(1) L-Glutamate => gamma-L-Glutamyl-L-cysteine. ATP + L-Glutamate + L-Cysteine <=> ADP + Orthophosphate + gamma-L-Glutamyl-L-cysteine (R00894, EC 6.3.2.2). Catalysed by glutamate---cysteine ligase catalytic subunit: Gclc (Dmel_CG2259); glutamate---cysteine ligase regulatory subunit: Gclm (Dmel_CG4919).
(2) gamma-L-Glutamyl-L-cysteine => Glutathione. ATP + gamma-L-Glutamyl-L-cysteine + Glycine <=> ADP + Orthophosphate + Glutathione (R00497, EC 6.3.2.3). Catalysed by glutathione synthase: Gss1 (Dmel_CG6835).

Further reactions:
gamma-L-Glutamyl-L-cysteine => L-Cysteine + 5-Oxoproline. gamma-L-Glutamyl-L-cysteine <=> 5-Oxoproline + L-Cysteine (R02743, EC 4.3.2.9). Catalysed by gamma-glutamylcyclotransferase: CG32196 (Dmel_CG32196), CG4306 (Dmel_CG4306).
5-Oxoproline => L-Glutamate. ATP + 5-Oxoproline + 2 H2O <=> ADP + Orthophosphate + L-Glutamate (R00251, EC 3.5.2.9). Catalysed by 5-oxoprolinase (ATP-hydrolysing): CG4752 (Dmel_CG4752).
Glutathione => Glutathione disulfide. Hydrogen peroxide + 2 Glutathione <=> Glutathione disulfide + 2 H2O (R00274, EC 1.11.1.9). Catalysed by glutathione peroxidase: Gtpx (Dmel_CG12013), Gpxl (Dmel_CG15116).
Glutathione => Cys-Gly + L-Glutamate. Glutathione + H2O <=> Cys-Gly + L-Glutamate (R00494, EC 3.4.19.13). Catalysed by gamma-glutamyltranspeptidase / glutathione hydrolase / leukotriene-C4 hydrolase: CG1492 (Dmel_CG1492), CG17636 (Dmel_CG17636), CG4829 (Dmel_CG4829), Ggt-1 (Dmel_CG6461).
Cys-Gly => Glycine + L-Cysteine. Cys-Gly + H2O <=> L-Cysteine + Glycine (R00899, EC 3.4.11.1, 3.4.11.2). Catalysed by leucyl aminopeptidase: S-Lap7 (Dmel_CG13340), S-Lap3 (Dmel_CG32063), Dip-B (Dmel_CG9285); aminopeptidase N: CG11951 (Dmel_CG11951), Dmel_CG11956, superdeath (Dmel_CG14516), X:10657680..>10660671 CG2111 (Dmel_CG2111), CG31233 (Dmel_CG31233), CG31343 (Dmel_CG31343), CG31445 (Dmel_CG31445), CG3502 (Dmel_CG3502), CG9806 (Dmel_CG9806); cytosol aminopeptidase: S-Lap5 (Dmel_CG18369), S-Lap4 (Dmel_CG32064), S-Lap2 (Dmel_CG32351), S-Lap8 (Dmel_CG4439), loopin-1 (Dmel_CG4750), S-Lap1 (Dmel_CG6372).
Glutathione disulfide <=> Glutathione. Pyrimidodiazepine + Glutathione disulfide + H2O <=> 6-Pyruvoyltetrahydropterin + 2 Glutathione (R03984, EC 1.5.4.1). Catalysed by pyrimidodiazepine synthase: se (Dmel_CG6781).
Glutathione + L-Amino acid => (5-L-Glutamyl)-L-amino acid + Cys-Gly. Glutathione + L-Amino acid <=> Cys-Gly + (5-L-Glutamyl)-L-amino acid (R01262, EC 2.3.2.2). Catalysed by gamma-glutamyltranspeptidase / glutathione hydrolase / leukotriene-C4 hydrolase: CG1492, CG17636, CG4829, Ggt-1.
(5-L-Glutamyl)-L-amino acid <=> 5-Oxoproline + L-Amino acid (R03749, EC 4.3.2.9). Catalysed by gamma-glutamylcyclotransferase: CG32196, CG4306.
RX + Glutathione => R-S-Glutathione. RX + Glutathione <=> Halide + R-S-Glutathione (R03522, EC 2.5.1.18). Catalysed by glutathione S-transferase: GstD1 (Dmel_CG10045), GstD9 (Dmel_CG10091), GstD4 (Dmel_CG11512), GstE13 (Dmel_CG11784), GstD5 (Dmel_CG12242), GstT4 (Dmel_CG1681), GstE12 (Dmel_CG16936), GstT3 (Dmel_CG1702), Mgstl (Dmel_CG1742), GstE10 (Dmel_CG17522), GstE2 (Dmel_CG17523), GstE3 (Dmel_CG17524), GstE4 (Dmel_CG17525), GstE5 (Dmel_CG17527), GstE6 (Dmel_CG17530), GstE7 (Dmel_CG17531), GstE8 (Dmel_CG17533), GstE9 (Dmel_CG17534), GstD11 (Dmel_CG17639), GstD10 (Dmel_CG18548), GstT1 (Dmel_CG30000), GstT2 (Dmel_CG30005), CG33177 (Dmel_CG33177), CG33178 (Dmel_CG33178), gfzf (Dmel_CG33546), GstD2 (Dmel_CG4181), GstD7 (Dmel_CG4371), GstD3 (Dmel_CG4381), GstD8 (Dmel_CG4421), GstD6 (Dmel_CG4423), GstE14 (Dmel_CG4688), GstE1 (Dmel_CG5164), GstE11 (Dmel_CG5224), GstO1 (Dmel_CG6662), GstO2 (Dmel_CG6673), GstO3 (Dmel_CG6776); prostaglandin-H2 D-isomerase / glutathione transferase: GstS1 (Dmel_CG8938).
R-S-Glutathione => R-S-Cysteinylglycine + L-Glutamate. R-S-Glutathione + H2O <=> R-S-Cysteinylglycine + L-Glutamate (R03916, EC 2.3.2.2). Catalysed by gamma-glutamyltranspeptidase / glutathione hydrolase / leukotriene-C4 hydrolase: CG1492, CG17636, CG4829, Ggt-1.
R-S-Cysteinylglycine => S-Substituted L-cysteine + Glycine. R-S-Cysteinylglycine + H2O <=> S-Substituted L-cysteine + Glycine (R04951, EC 3.4.11.1, 3.4.11.2). Catalysed by leucyl aminopeptidase: S-Lap7, S-Lap3, Dip-B; aminopeptidase N: CG11951, Dmel_CG11956, superdeath, X:10657680..>10660671 CG2111, CG31233, CG31343, CG31445, CG3502, CG9806; cytosol aminopeptidase: S-Lap5, S-Lap4, S-Lap2, S-Lap8, loopin-1, S-Lap1.
Glutathione <=> Cys-Gly + 5-Oxoproline (R11861, EC 4.3.2.7). Catalysed by glutathione-specific gamma-glutamylcyclotransferase: CG10365 (Dmel_CG10365), CG2540 (Dmel_CG2540).
Glutathione => Glutathione disulfide. 2 Glutathione + ROOH <=> Glutathione disulfide + H2O + ROH (R12578, EC 1.11.1.27). Catalysed by peroxiredoxin 6: Prx6a (Dmel_CG3083).
Spermidine => Spermine. S-Adenosylmethioninamine + Spermidine <=> 5'-Methylthioadenosine + Spermine (R02869, EC 2.5.1.22). Catalysed by spermine synthase: Sms (Dmel_CG4300).
Tryparedoxin => Tryparedoxin disulfide. 2'-Deoxyribonucleoside diphosphate + Tryparedoxin disulfide + H2O <=> Ribonucleoside diphosphate + Tryparedoxin (R08363, EC 1.17.4.1). Catalysed by ribonucleoside-diphosphate reductase subunit M1: RnrL (Dmel_CG5371); ribonucleoside-diphosphate reductase subunit M2: RnrS (Dmel_CG8975).
Trypanothione => Trypanothione disulfide. 2'-Deoxyribonucleoside diphosphate + Trypanothione disulfide + H2O <=> Ribonucleoside diphosphate + Trypanothione (R08364, EC 1.17.4.1). Catalysed by ribonucleoside-diphosphate reductase subunit M1: RnrL; ribonucleoside-diphosphate reductase subunit M2: RnrS.
NADP+ => NADPH. Isocitrate + NADP+ <=> 2-Oxoglutarate + CO2 + NADPH + H+ (R00267, EC 1.1.1.42). Catalysed by isocitrate dehydrogenase: Idh (Dmel_CG7176).
NADP+ => NADPH. 6-Phospho-D-gluconate + NADP+ <=> D-Ribulose 5-phosphate + CO2 + NADPH + H+ (R01528, EC 1.1.1.44). Catalysed by 6-phosphogluconate dehydrogenase: Pgd (Dmel_CG3724).
NADP+ => NADPH. beta-D-Glucose 6-phosphate + NADP+ <=> D-Glucono-1,5-lactone 6-phosphate + NADPH + H+ (R02736, EC 1.1.1.363, 1.1.1.49). Catalysed by glucose-6-phosphate 1-dehydrogenase: Zw (Dmel_CG12529), CG7140 (Dmel_CG7140).
L-Ornithine => Putrescine. L-Ornithine <=> Putrescine + CO2 (R00670, EC 4.1.1.17). Catalysed by ornithine decarboxylase: Odc2 (Dmel_CG8719), Odc1 (Dmel_CG8721).
Putrescine => Spermidine. S-Adenosylmethioninamine + Putrescine <=> 5'-Methylthioadenosine + Spermidine (R01920, EC 2.5.1.16). Catalysed by spermidine synthase: SpdS (Dmel_CG8327).
Cadaverine => Aminopropylcadaverine. S-Adenosylmethioninamine + Cadaverine <=> 5'-Methylthioadenosine + Aminopropylcadaverine (R08359, EC 2.5.1.16). Catalysed by spermidine synthase: SpdS.

Compounds on the reference map, across all species:
NADPH; NADP+; Acetyl-CoA; L-Glutamate; Glycine; Glutathione; Ascorbate; L-Ornithine; L-Cysteine; Glutathione disulfide; Putrescine; L-Amino acid; Spermidine; gamma-L-Glutamyl-L-cysteine; Spermine; RX; Cys-Gly; Cadaverine; 5-Oxoproline; Trypanothione; R-S-Glutathione; Trypanothione disulfide; Bis-gamma-glutamylcystine; (5-L-Glutamyl)-L-amino acid; Dehydroascorbate; S-Substituted L-cysteine; S-Substituted N-acetyl-L-cysteine; R-S-Cysteinylglycine; Glutathionylspermidine; Glutathionylspermine; Bis(glutathionyl)spermine; Bis(glutathionyl)spermine disulfide; Aminopropylcadaverine; Glutathionylaminopropylcadaverine; Homotrypanothione; Homotrypanothione disulfide; Tryparedoxin; Tryparedoxin disulfide

Modules complete in this genome:
Glutathione biosynthesis, glutamate => glutathione (M00118)

Related pathways:
Arginine biosynthesis; Alanine, aspartate and glutamate metabolism; Cysteine and methionine metabolism; Taurine and hypotaurine metabolism

References:
Josch C et al. Identification of cytosolic leucyl aminopeptidase (EC 3.4.11.1) as the major cysteinylglycine-hydrolysing activity in rat liver. Biol Chem 384:213-8 (2003) doi:10.1515/BC.2003.023
Chu L et al. A 52-kDa leucyl aminopeptidase from treponema denticola is a cysteinylglycinase that mediates the second step of glutathione metabolism. J Biol Chem 283:19351-8 (2008) doi:10.1074/jbc.M801034200
Cappiello M et al. New role for leucyl aminopeptidase in glutathione turnover. Biochem J 378:35-44 (2004) doi:10.1042/BJ20031336
Suzuki H et al. Aminopeptidases A, B, and N and dipeptidase D are the four cysteinylglycinases of Escherichia coli K-12. J Bacteriol 183:1489-90 (2001) doi:10.1128/JB.183.4.1489-1490.2001
Oza SL et al. Trypanothione biosynthesis in Leishmania major. Mol Biochem Parasitol 139:107-16 (2005) doi:10.1016/j.molbiopara.2004.10.004
Oza SL et al. Characterization of recombinant glutathionylspermidine synthetase/amidase from Crithidia fasciculata. Biochem J 364:679-86 (2002) doi:10.1042/BJ20011370
Tetaud E et al. Cloning and characterization of the two enzymes responsible for trypanothione biosynthesis in Crithidia fasciculata. J Biol Chem 273:19383-90 (1998) PMID:9677355
Ariyanayagam MR et al. Bis(glutathionyl)spermine and other novel trypanothione analogues in Trypanosoma cruzi. J Biol Chem 278:27612-9 (2003) doi:10.1074/jbc.M302750200
Oza SL et al. Properties of trypanothione synthetase from Trypanosoma brucei. Mol Biochem Parasitol 131:25-33 (2003) doi:10.1016/S0166-6851(03)00176-2
Oza SL et al. A single enzyme catalyses formation of Trypanothione from glutathione and spermidine in Trypanosoma cruzi. J Biol Chem 277:35853-61 (2002) doi:10.1074/jbc.M204403200
Comini M et al. Trypanothione synthesis in crithidia revisited. J Biol Chem 280:6850-60 (2005) doi:10.1074/jbc.M404486200
Hunter KJ et al. Identification and biosynthesis of N1,N9-bis(glutathionyl)aminopropylcadaverine (homotrypanothione) in Trypanosoma cruzi. Eur J Biochem 226:1019-27 (1994) PMID:7813456
Krauth-Siegel RL et al. The parasite-specific trypanothione metabolism of trypanosoma and leishmania. Biol Chem 384:539-49 (2003) doi:10.1515/BC.2003.062
Krauth-Siegel RL and Comini MA. Redox control in trypanosomatids, parasitic protozoa with trypanothione-based thiol metabolism. Biochim Biophys Acta 1780:1236-48 (2008) doi:10.1016/j.bbagen.2008.03.006
Krauth-Siegel RL and Ludemann H. Reduction of dehydroascorbate by trypanothione. Mol Biochem Parasitol 80:203-8 (1996) PMID:8892297
Dormeyer M et al. Trypanothione-dependent synthesis of deoxyribonucleotides by Trypanosoma brucei ribonucleotide reductase. J Biol Chem 276:10602-6 (2001) doi:10.1074/jbc.M010352200
Schmidt H and Krauth-Siegel RL. Functional and physicochemical characterization of the thioredoxin system in Trypanosoma brucei. J Biol Chem 278:46329-36 (2003) doi:10.1074/jbc.M305338200
Tetaud E and Fairlamb AH. Cloning, expression and reconstitution of the trypanothione-dependent peroxidase system of Crithidia fasciculata. Mol Biochem Parasitol 96:111-23 (1998) PMID:9851611
Castro H et al. Complementary antioxidant defense by cytoplasmic and mitochondrial peroxiredoxins in Leishmania infantum. Free Radic Biol Med 33:1552-62 (2002) doi:10.1016/S0891-5849(02)01089-4
Wilkinson SR et al. Distinct mitochondrial and cytosolic enzymes mediate trypanothione-dependent peroxide metabolism in Trypanosoma cruzi. J Biol Chem 275:8220-5 (2000) doi:10.1074/jbc.275.11.8220
Konig J and Fairlamb AH. A comparative study of type I and type II tryparedoxin peroxidases in Leishmania major. FEBS J 274:5643-58 (2007) doi:10.1111/j.1742-4658.2007.06087.x
Hillebrand H et al. A second class of peroxidases linked to the trypanothione metabolism. J Biol Chem 278:6809-15 (2003) doi:10.1074/jbc.M210392200
Soksawatmaekhin W et al. Excretion and uptake of cadaverine by CadB and its physiological functions in Escherichia coli. Mol Microbiol 51:1401-12 (2004) doi:10.1046/j.1365-2958.2003.03913.x
Pegg AE et al. Specificity of mammalian spermidine synthase and spermine synthase. Biochem J 197:315-20 (1981) PMID:6798961
